Organism: Lepidothrix coronata. Proteins placed by automatic annotation (unreviewed entries).

Member: trimethyllysine dioxygenase (EC 1.14.11.8). Genes: TMLHE (A0A6J0HHS1)
  N(6),N(6),N(6)-trimethyl-L-lysine + 2-oxoglutarate + O2 = (3S)-3-hydroxy-N(6),N(6),N(6)-trimethyl-L-lysine + succinate + CO2 [RHEA:14181]
Member: gamma-butyrobetaine dioxygenase (EC 1.14.11.1). Genes: BBOX1 (A0A6J0I8U8)
  4-(trimethylamino)butanoate + 2-oxoglutarate + O2 = carnitine + succinate + CO2 [RHEA:24028]

Pathway: carnitine biosynthesis (amine and polyamine biosynthesis) in Lepidothrix coronata.
